Lysine degradation - Marinobacter salinisoli
KEGG pathway msan00310
Organism: Marinobacter salinisoli (Prokaryotes > Bacteria > other Gammaproteobacteria > Marinobacter)
Genes are placed on KEGG's reference pathway by orthology. The organism may not use every step.
Class: Metabolism > Amino acid metabolism

Reactions:
- 5-Aminopentanoate <=> 5-Oxopentanoate. 5-Aminopentanoate + 2-Oxoglutarate <=> 5-Oxopentanoate + L-Glutamate (R02274, EC 2.6.1.48). Catalysed by 4-aminobutyrate aminotransferase / (S)-3-amino-2-methylpropionate transaminase / 5-aminovalerate transaminase: gabT (LPB19_03925), gabT (LPB19_12045).
- 5-Oxopentanoate <=> Glutarate. 5-Oxopentanoate + NAD+ + H2O <=> Glutarate + NADH + H+ (R02401, EC 1.2.1.20). Catalysed by succinate-semialdehyde dehydrogenase / glutarate-semialdehyde dehydrogenase: LPB19_02530, LPB19_12040.
- Glutarate => Glutaryl-CoA. Glutarate + Succinyl-CoA <=> Glutaryl-CoA + Succinate (R13035, EC 2.8.3.-). Catalysed by glutaryl-CoA transferase: LPB19_16085.
- Crotonoyl-CoA => (S)-3-Hydroxybutanoyl-CoA. (S)-3-Hydroxybutanoyl-CoA <=> Crotonoyl-CoA + H2O (R03026, EC 4.2.1.17). Catalysed by 3-hydroxyacyl-CoA dehydrogenase / enoyl-CoA hydratase / 3-hydroxybutyryl-CoA epimerase: LPB19_14020; 3-hydroxyacyl-CoA dehydrogenase / enoyl-CoA hydratase / 3-hydroxybutyryl-CoA epimerase / enoyl-CoA isomerase: fadB (LPB19_12805).
- (S)-3-Hydroxybutanoyl-CoA <=> Acetoacetyl-CoA. (S)-3-Hydroxybutanoyl-CoA + NAD+ <=> Acetoacetyl-CoA + NADH + H+ (R01975, EC 1.1.1.35). Catalysed by 3-hydroxyacyl-CoA dehydrogenase / enoyl-CoA hydratase / 3-hydroxybutyryl-CoA epimerase: LPB19_14020; 3-hydroxyacyl-CoA dehydrogenase / enoyl-CoA hydratase / 3-hydroxybutyryl-CoA epimerase / enoyl-CoA isomerase: fadB.
- Acetoacetyl-CoA => Acetyl-CoA. 2 Acetyl-CoA <=> CoA + Acetoacetyl-CoA (R00238, EC 2.3.1.9). Catalysed by acetyl-CoA C-acetyltransferase: LPB19_08815, LPB19_14015, LPB19_14790, LPB19_15240, LPB19_00520.
- L-Lysine <=> D-Lysine (R00460, EC 5.1.1.10). Catalysed by amino-acid racemase: LPB19_08315.
- [Dihydrolipoyllysine-residue succinyltransferase] S-glutaryldihydrolipoyllysine => Glutaryl-CoA. Glutaryl-CoA + Enzyme N6-(dihydrolipoyl)lysine <=> CoA + [Dihydrolipoyllysine-residue succinyltransferase] S-glutaryldihydrolipoyllysine (R02571, EC 2.3.1.61). Catalysed by 2-oxoglutarate dehydrogenase E2 component (dihydrolipoamide succinyltransferase): odhB (LPB19_12730).
- Enzyme N6-(dihydrolipoyl)lysine => Enzyme N6-(lipoyl)lysine. Enzyme N6-(dihydrolipoyl)lysine + NAD+ <=> Enzyme N6-(lipoyl)lysine + NADH + H+ (R07618, EC 1.8.1.4). Catalysed by dihydrolipoyl dehydrogenase: LPB19_01895, lpdA (LPB19_12725).
